L-serine biosynthesis in Chromohalobacter marismortui

Class: Amino-acid biosynthesis. Proteins placed by automatic annotation (unreviewed entries).

Sub-pathway: L-serine from 3-phospho-D-glycerate
Step 1 of 3: phosphoglycerate dehydrogenase (EC 1.1.1.95); 2-oxoglutarate reductase (EC 1.1.1.399). Genes: C8E00_104273 (A0A4R7NMR3)
  (2R)-3-phosphoglycerate + NAD(+) = 3-phosphooxypyruvate + NADH + H(+) [RHEA:12641]
  (R)-2-hydroxyglutarate + NAD(+) = 2-oxoglutarate + NADH + H(+) [RHEA:49612]
Step 2 of 3: phosphoserine transaminase (EC 2.6.1.52). Genes: serC (C8E00_103352, A0A4R7NRD9)
  O-phospho-L-serine + 2-oxoglutarate = 3-phosphooxypyruvate + L-glutamate [RHEA:14329]
  4-(phosphooxy)-L-threonine + 2-oxoglutarate = (R)-3-hydroxy-2-oxo-4-phosphooxybutanoate + L-glutamate [RHEA:16573]
Step 3 of 3: phosphoserine phosphatase (EC 3.1.3.3). Genes: C8E00_106104 (A0A4R7NIJ6)
  O-phospho-L-serine + H2O = L-serine + phosphate [RHEA:21208]
  O-phospho-D-serine + H2O = D-serine + phosphate [RHEA:24873]
